AMP biosynthesis via salvage pathway in Thermodesulfatator indicus DSM 15286

Class: Purine metabolism. Proteins placed by automatic annotation (unreviewed entries).

Sub-pathway: AMP from ADP
Step 1 of 1: adenylate kinase (EC 2.7.4.3). Genes: adk (Thein_1484, F8AA58)
  AMP + ATP = 2 ADP [RHEA:12973]
